Receptor: axo
Organism: Drosophila melanogaster
Protein name: Axotactin

Ligands in cell-cell communication lists:
Ag5r: listed by FlyPhoneDB2; other; moderate rank; prediction
BthD (Selenoprotein BthD): listed by FlyPhoneDB2; other; low rank; prediction
CG18641: listed by FlyPhoneDB2; other; low rank; prediction
CG42780: listed by FlyPhoneDB2; other; moderate rank; prediction
Ilp2 (Insulin-like peptide 2): listed by FlyPhoneDB2; other; low rank; prediction
Ilp7 (Insulin-like peptide 7): listed by FlyPhoneDB2; other; low rank; prediction
alphaTry (Trypsin alpha): listed by FlyPhoneDB2; other; moderate rank; prediction
deltaTry (Trypsin delta): listed by FlyPhoneDB2; other; moderate rank; prediction